Organism: Bos taurus. Proteins placed by automatic annotation (unreviewed entries).

Other members. Genes: CHDH (E1BES2)

Pathway: betaine biosynthesis via choline pathway (amine and polyamine biosynthesis) in Bos taurus.
